UDP-N-acetyl-alpha-D-glucosamine biosynthesis in Gordonia spumicola

Class: Nucleotide-sugar biosynthesis. Proteins placed by automatic annotation (unreviewed entries).

Sub-pathway: UDP-N-acetyl-alpha-D-glucosamine from N-acetyl-alpha-D-glucosamine 1-phosphate
Step 1 of 1: UDP-N-acetylglucosamine diphosphorylase (EC 2.7.7.23); glucosamine-1-phosphate N-acetyltransferase (EC 2.3.1.157). Genes: glmU (nbrc107696_13530, A0A7I9V6J2)
  N-acetyl-alpha-D-glucosamine 1-phosphate + UTP + H(+) = UDP-N-acetyl-alpha-D-glucosamine + diphosphate [RHEA:13509]
  alpha-D-glucosamine 1-phosphate + acetyl-CoA = N-acetyl-alpha-D-glucosamine 1-phosphate + CoA + H(+) [RHEA:13725]
